Clusters of the STRING functional association network
Organism: Alcaligenes faecalis

Mixed, incl. Pentapeptide repeat, and Cell wall macromolecule catabolic process: ALO38955.1, ALO38957.1, ALO38958.1, ALO38959.1, ALO38960.1, ALO38961.1
Mixed, incl. De novo CTP biosynthetic process, and CDP-diacylglycerol metabolic process: rseP, ALO36850.1, uppS, frr, pyrH
Mixed, incl. Von Willebrand factor (vWF) type A domain, and Citrate transporter: ALO39579.1, ALO39580.1, ALO39581.1, ALO39582.1, ALO40453.1, ALO39583.1, ALO39584.1, ALO39585.1, ALO39586.1, ALO39587.1, ALO39588.1, ALO39589.1, ALO39627.1
Mixed, incl. ABC transporter, lipoprotein release, LolD-like, and Von Willebrand factor, type A: ALO39579.1, ALO39580.1, ALO39581.1, ALO40453.1, ALO39583.1, ALO39584.1, ALO39585.1
Mixed, incl. Ferric-uptake regulator, and Zinc chaperone CobW-like, C-terminal: fur, folE2, ALO40285.1, ALO37801.1, ALO38319.1, ALO40329.1, ALO38320.1, fur-2, ALO40330.1, ALO38640.1, ALO40368.1, ALO39841.1, ALO39843.1, ALO39844.1, ALO39845.1, ALO39846.1, ALO40482.1, folE2-2, ALO39848.1, fur-3
Mixed, incl. GTP cyclohydrolase FolE2, and Zinc chaperone CobW-like, C-terminal: folE2, ALO38640.1, ALO40368.1, ALO39841.1, ALO39843.1, ALO39844.1, ALO39845.1, ALO39846.1, ALO40482.1, folE2-2
Mixed, incl. Adaptive response protein AidB, N-terminal, and HTH-type transcriptional regulator MetR, PBP2 domain: ALO39841.1, ALO39843.1, ALO39844.1, ALO39845.1, ALO39846.1
GTP cyclohydrolase FolE2, and Zinc chaperone CobW-like, C-terminal: folE2, ALO38640.1, ALO40368.1, ALO40482.1, folE2-2
Mixed, incl. ABC 3 transport family, and Ferric-uptake regulator: ALO38319.1, ALO40329.1, ALO38320.1, fur-2, ALO40330.1
Mostly uncharacterized, incl. Pertussis, and Phosphoric diester hydrolase activity: ALO36943.1, ALO36944.1, xsc, ALO36947.1, ALO36948.1, pta, ALO36951.1, ALO37303.1, ALO37306.1, ALO37324.1, ALO37449.1, ALO37543.1, ALO37544.1, ALO37545.1, ALO37546.1, ALO37597.1, ALO37598.1, ALO37599.1, ALO37600.1, ALO37886.1, ALO37887.1, lpxO, ALO38113.1, ALO38159.1, ALO38212.1, ALO38526.1, ALO38527.1, ALO38528.1, ALO40352.1, ALO38529.1, ALO38561.1, ALO38812.1, ALO38813.1, ALO38814.1, ALO38815.1, ALO38816.1, ALO39293.1, ALO39395.1, ALO39751.1, ALO39752.1, ALO39755.1, ALO39756.1, ALO39757.1, ALO39763.1, ALO39922.1, ALO40494.1, ALO40061.1, ALO40062.1, ALO40063.1, ALO40064.1, ALO40141.1, ALO40142.1, ALO40187.1
Mostly uncharacterized, incl. Phosphoric diester hydrolase activity, and Cobalamin metabolic process: ALO36943.1, ALO36944.1, xsc, ALO36947.1, ALO36948.1, pta, ALO36951.1, ALO37303.1, ALO37306.1, ALO37449.1, ALO37597.1, ALO37598.1, ALO37599.1, ALO37600.1, ALO38113.1, ALO38212.1, ALO38561.1, ALO38812.1, ALO38813.1, ALO38814.1, ALO38815.1, ALO38816.1, ALO39293.1, ALO39751.1, ALO39752.1, ALO39755.1, ALO39756.1, ALO39757.1, ALO39922.1, ALO40061.1, ALO40062.1, ALO40063.1, ALO40064.1, ALO40141.1, ALO40142.1, ALO40187.1
Mostly uncharacterized, incl. Phosphoric diester hydrolase activity, and Cobalamin metabolic process: ALO36943.1, ALO36944.1, xsc, ALO36947.1, ALO36948.1, pta, ALO36951.1, ALO37303.1, ALO37306.1, ALO37449.1, ALO37597.1, ALO37598.1, ALO37599.1, ALO37600.1, ALO38113.1, ALO38212.1, ALO38561.1, ALO38812.1, ALO38813.1, ALO38814.1, ALO38815.1, ALO38816.1, ALO39293.1, ALO39922.1, ALO40141.1, ALO40142.1, ALO40187.1
Mostly uncharacterized, incl. LysM domain, and Ureidoglycolate lyase: ALO37306.1, ALO37449.1, ALO38113.1, ALO38212.1, ALO38561.1, ALO38812.1, ALO38813.1, ALO38814.1, ALO38815.1, ALO38816.1, ALO39293.1, ALO39922.1, ALO40187.1
Mixed, incl. Ureidoglycolate lyase, and Phosphodiesterase I activity: ALO37449.1, ALO38113.1, ALO38212.1, ALO39293.1, ALO39922.1
Mixed, incl. Acyl-CoA reductase (LuxC), and Haem oxygenase-like, multi-helical: ALO38812.1, ALO38813.1, ALO38814.1, ALO38815.1, ALO38816.1
Mixed, incl. Taurine and hypotaurine metabolism, and Ligase activity, forming nitrogen-metal bonds: ALO36943.1, ALO36944.1, xsc, ALO36947.1, ALO36948.1, pta, ALO36951.1, ALO37303.1, ALO40141.1, ALO40142.1
Mixed, incl. Ligase activity, forming nitrogen-metal bonds, and SnoaL-like domain: ALO36943.1, ALO36944.1, xsc, ALO36947.1, ALO36948.1
Mixed, incl. ABC-type transport auxiliary lipoprotein component, and Mce/MlaD: ALO39751.1, ALO39752.1, ALO39755.1, ALO39756.1, ALO39757.1
Mixed, incl. Pertussis, and TPM domain: ALO37324.1, ALO37543.1, ALO37544.1, ALO37545.1, ALO37546.1, ALO37886.1, ALO37887.1, lpxO, ALO38159.1, ALO38526.1, ALO38527.1, ALO38528.1, ALO40352.1, ALO38529.1, ALO39395.1, ALO39763.1, ALO40494.1
Mixed, incl. Fimbrial protein, and Fimbrial usher porin activity: ALO37324.1, ALO37543.1, ALO37544.1, ALO37545.1, ALO37546.1, ALO38159.1, ALO40494.1
Mixed, incl. Chaperone, and ATP-dependent peptidase activity: hflC, hflK, hflX, hfq, bamB, ALO37123.1, ALO37126.1, rlmN, clpB, hslO, dnaJ, dnaK, grpE, hrcA, ALO40286.1, ftsH, miaA, htpG, ALO38234.1, hslV, hslU, groEL, groS, clpS, clpA, clpP, clpX, lon, clpP-2, ALO40080.1
TPM domain, and GTP binding domain: ALO38526.1, ALO38527.1, ALO38528.1, ALO40352.1, ALO38529.1
Mostly uncharacterized, incl. Stomatin/HflK family, and Methyltransferase domain: ALO39974.1, ALO40497.1, ALO39975.1, ALO40498.1, ALO40499.1, ALO39976.1, ALO39977.1, ALO39978.1, ALO40500.1, ALO39979.1, ALO40501.1
Mixed, incl. Stomatin/HflK family, and Methyltransferase domain: ALO39976.1, ALO39977.1, ALO39978.1, ALO40500.1, ALO39979.1, ALO40501.1
Chaperone, and ATP-dependent peptidase activity: clpB, dnaJ, dnaK, grpE, hrcA, htpG, hslV, hslU, groEL, groS, clpS, clpA, clpP, clpX, lon, clpP-2, ALO40080.1
Mixed, incl. Xanthine/uracil permease, and Amidohydrolase family: ALO39974.1, ALO40497.1, ALO39975.1, ALO40498.1, ALO40499.1
Mostly uncharacterized, incl. Domain in histone-like proteins of HNS family, and Autotransporter beta-domain: ALO40231.1, ALO37485.1, ALO37486.1, ALO37877.1, ALO38225.1, ALO40323.1, ALO39418.1, ALO40172.1, ALO40173.1, ALO40174.1, ALO40175.1
Mixed, incl. Autotransporter beta-domain, and Calcineurin-like phosphoesterase: ALO40231.1, ALO37485.1, ALO37486.1, ALO37877.1, ALO39418.1
Stress response, and Peptidase complex: clpB, dnaJ, dnaK, grpE, hrcA, htpG, hslV, hslU, groEL, groS, clpP-2
Mixed, incl. RutC-like superfamily, and Cell death: ALO37011.1, ALO37078.1, ALO37079.1, ALO37081.1, ALO37588.1, ALO37804.1, ALO37805.1, xerD, ybaK, ALO37906.1, ALO38219.1, ALO38220.1, ALO38221.1, ALO38306.1, ALO38338.1, ALO38339.1, ALO40332.1, ALO38340.1, ALO38341.1, ALO38805.1, ALO40459.1
Mostly uncharacterized, incl. Ami_2, and DNA integration: ALO37011.1, ALO37078.1, ALO37079.1, ALO37081.1, ALO37588.1, ALO37804.1, ALO37805.1, xerD, ybaK, ALO37906.1, ALO38219.1, ALO38220.1, ALO38221.1, ALO38306.1
ATP-dependent protein folding chaperone, and Stress response: dnaJ, dnaK, grpE, htpG, groEL, groS
Mixed, incl. Toxin biosynthetic process, and L-amino-acid oxidase activity: ALO37011.1, ALO37078.1, ALO37079.1, ALO37081.1, ALO37588.1, ALO38306.1
Mixed, incl. Ami_2, and Cytochrome c assembly protein: ALO37804.1, ALO37805.1, ALO38219.1, ALO38220.1, ALO38221.1
Cell death, and RutC-like superfamily: ALO38339.1, ALO40332.1, ALO38340.1, ALO38341.1, ALO38805.1
Mixed, incl. Chromate transport, and Dephosphorylation: uppP, ALO37813.1, ALO37814.1, ALO37957.1, ALO38285.1, ALO38806.1, ALO38807.1, ALO38952.1, ALO38953.1, ALO39349.1, ALO39350.1, ALO39351.1, ALO39352.1, ALO40137.1
Chromate transport, and Sugar (and other) transporter: ALO38285.1, ALO38806.1, ALO38807.1, ALO38952.1, ALO38953.1
Mixed, incl. Glutathione S-transferase, C-terminal domain, and Rhodanese-like domain: ALO39349.1, ALO39350.1, ALO39351.1, ALO39352.1, ALO40137.1
Mixed, incl. Amino acid ABC transporter, permease protein, 3-TM domain, and Solute-binding protein family 3/N-terminal domain of MltF: ALO37068.1, ALO37069.1, ALO37070.1, ALO37071.1, ALO37155.1, ALO37156.1, ALO37157.1, ALO37158.1, ALO37240.1, ALO37241.1, ehuB, ehuC, ehuD, ehuA, ALO37710.1, ALO37711.1, hisM, ALO37778.1, ALO37779.1, ALO37780.1, ALO37781.1, ALO37864.1, ALO37865.1, glnQ, glnP, glnH, ALO38372.1, ALO38373.1, ALO38374.1, ALO38375.1, ALO38479.1, ALO38489.1, ALO38490.1, ALO38491.1, ALO40347.1, ALO38596.1, ALO38597.1, ALO38598.1, ALO38599.1, ALO38600.1, ALO38606.1, ALO39198.1, ALO39199.1, ALO39200.1, ALO39201.1, ALO40427.1, ALO39952.1, ALO39953.1, ALO39954.1, artP, ALO40024.1, ALO40025.1, ALO40026.1, ALO40027.1, ALO40028.1, ALO40029.1, ALO40030.1, ALO40031.1, ALO40032.1, ALO40033.1
Amino acid ABC transporter, permease protein, 3-TM domain, and Bacterial periplasmic substrate-binding proteins: ALO37068.1, ALO37069.1, ALO37070.1, ALO37071.1, ALO37240.1, ALO37241.1, ehuB, ehuC, ehuD, ehuA, ALO37710.1, ALO37711.1, hisM, ALO37864.1, ALO37865.1, glnQ, glnP, glnH, ALO38372.1, ALO38373.1, ALO38374.1, ALO38375.1, ALO38479.1, ALO38489.1, ALO38490.1, ALO38491.1, ALO40347.1, ALO38606.1, ALO39198.1, ALO39199.1, ALO39200.1, ALO39201.1, ALO40427.1, ALO39952.1, ALO39953.1, ALO39954.1, artP
